Organism: Alkaliphilus metalliredigens QYMF. Proteins placed by automatic annotation (unreviewed entries).

Sub-pathway: (4-hydroxyphenyl)pyruvate from prephenate (NAD(+) route)
Step 1 of 1: prephenate dehydrogenase (EC 1.3.1.12). Genes: Amet_0646 (A6TL03)
  prephenate + NAD(+) = 3-(4-hydroxyphenyl)pyruvate + CO2 + NADH [RHEA:13869]

Pathway: L-tyrosine biosynthesis (amino-acid biosynthesis) in Alkaliphilus metalliredigens QYMF.
